Polyketide sugar unit biosynthesis - Ruminococcus sp. SR1/5
KEGG pathway rum00523
Organism: Ruminococcus sp. SR1/5 (Prokaryotes > Bacteria > Clostridia > Ruminococcus)
Projected from a reference pathway through KEGG orthologs, so not all of it need apply to this organism.
Only part of this genome's gene assignments is listed here.
Class: Metabolism > Metabolism of terpenoids and polyketides

## dTDP-L-Rha biosynthesis, Glc-1P => dTDP-L-Rha (module M00793, complete in this genome)
1. D-Glucose 1-phosphate => dTDP-glucose. dTTP + D-Glucose 1-phosphate <=> Diphosphate + dTDP-glucose (R02328, EC 2.7.7.24). Catalysed by glucose-1-phosphate thymidylyltransferase: CK1_17740.
2. dTDP-glucose => dTDP-4-oxo-6-deoxy-D-glucose. dTDP-glucose <=> dTDP-4-oxo-6-deoxy-D-glucose + H2O (R06513, EC 4.2.1.46). Catalysed by dTDP-glucose 4,6-dehydratase: CK1_17730.
3. dTDP-4-oxo-6-deoxy-D-glucose <=> dTDP-4-dehydro-beta-L-rhamnose (R06514, EC 5.1.3.13). Catalysed by dTDP-4-dehydrorhamnose 3,5-epimerase: CK1_39190.
4. dTDP-4-dehydro-beta-L-rhamnose => dTDP-L-rhamnose. dTDP-L-rhamnose + NADP+ <=> dTDP-4-dehydro-beta-L-rhamnose + NADPH + H+ (R02777, EC 1.1.1.133). Catalysed by dTDP-4-dehydrorhamnose reductase: CK1_17720, CK1_32680.

## Modules complete in this genome
  dTDP-L-Rha biosynthesis, Glc-1P => dTDP-L-Rha (M00793)
